Set: KEGG_ADP-RIBOSYLATION_FACTOR-LIKE_PROTEIN_1
Species: Populus trichocarpa
Database: PlantGSEA
Description: ADP-ribosylation factor-like protein 1

Genes (1):
Potri.T094300
